# Protein biosynthesis > ribosome biogenesis > large ribosomal subunit (LSU) > LSU proteome > component uL24

Organism: Beta vulgaris subsp. vulgaris
Source: MapMan bin assignment (MapMan store resource 534)

Genes assigned to this bin (4):
- bv2_027310_mgum
- bv2_037570_yomk
- bv3_062180_naqo
- bv6_128160_pdtd

Identifier: 17.1.2.1.27
Parent bin: Protein biosynthesis > ribosome biogenesis > large ribosomal subunit (LSU) > LSU proteome
